Regulon: maker-scaffold05469-augustus-gene-0.6 targets (part 2 of 4)
Species: Castanea mollissima
Database: PlantRegMap

Genes with the motif in their promoter, continued:
maker-scaffold06828-snap-gene-0.7, g36713, maker-scaffold09831-snap-gene-0.9, g24355, maker-scaffold08418-augustus-gene-0.8, g15187, g29021, augustus_masked-scaffold01337-abinit-gene-0.8, maker-scaffold00248-snap-gene-0.30, maker-scaffold00427-augustus-gene-0.41, g38807, g54254, g1990, g48222, g19992, g631, g53531, g11000, augustus_masked-scaffold13454-abinit-gene-0.0, maker-scaffold22651-augustus-gene-0.3, g24581, g5751, maker-scaffold06819-augustus-gene-0.12, augustus_masked-scaffold05119-abinit-gene-0.4, g19900,
g26145, g79975, g69617, g12069, augustus_masked-scaffold03480-abinit-gene-0.1, maker-scaffold05647-augustus-gene-0.19, g33417, maker-scaffold08423-snap-gene-0.15, g10629, g42873, g20250, g11712, g21658, g47044, g76065, maker-scaffold04968-snap-gene-0.17, g9040, maker-scaffold02677-snap-gene-0.24, augustus_masked-scaffold00882-abinit-gene-0.9, g60686, g7336, g35350, g69103, g56735, g25730,
g18774, g53846, snap_masked-scaffold00200-abinit-gene-0.21, g16796, maker-scaffold00040-snap-gene-2.15, maker-scaffold06765-augustus-gene-0.11, g27750, g37711, maker-scaffold04545-augustus-gene-0.17, maker-scaffold01226-augustus-gene-0.37, maker-scaffold13586-snap-gene-0.9, g6427, augustus_masked-scaffold01237-abinit-gene-0.2, g53238, maker-scaffold03304-snap-gene-0.33, snap_masked-scaffold13168-abinit-gene-0.1, maker-scaffold02660-snap-gene-0.21, maker-scaffold02701-snap-gene-0.25, g32748, g28188, augustus_masked-scaffold00318-abinit-gene-1.5, g21657, g52811, g15085, g35222,
maker-scaffold10662-snap-gene-0.12, snap_masked-scaffold02386-abinit-gene-0.10, augustus_masked-scaffold06152-abinit-gene-0.6, maker-scaffold00130-snap-gene-1.30, maker-scaffold10102-snap-gene-0.8, g52935, augustus_masked-scaffold02020-abinit-gene-0.3, g20942, g46703, g13843, g22747, g52374, g22038, augustus_masked-scaffold06506-abinit-gene-0.4, g60400, g55694, g51961, g21106, g26068, g19853, maker-scaffold03849-snap-gene-0.24, augustus_masked-scaffold00026-abinit-gene-1.9, maker-scaffold02866-augustus-gene-0.12, g15946, augustus_masked-scaffold00780-abinit-gene-0.8,
g58443, g941, g15441, maker-scaffold00572-augustus-gene-0.32, g45752, g52812, g38561, maker-scaffold23849-snap-gene-0.3, g44663, maker-scaffold30073-snap-gene-0.2, g79243, g79209, g60595, g4105, g27467, maker-scaffold00803-augustus-gene-0.41, g49493, maker-scaffold04019-snap-gene-0.22, maker-scaffold07397-snap-gene-0.5, maker-scaffold06717-snap-gene-0.14, g2183, g3734, maker-scaffold01173-augustus-gene-0.25, g71466, maker-scaffold03579-snap-gene-0.20,
g56201, g15500, maker-scaffold26330-augustus-gene-0.1, g16434, g14174, augustus_masked-scaffold09364-abinit-gene-0.1, maker-scaffold21280-snap-gene-0.6, maker-scaffold01789-snap-gene-0.37, snap_masked-scaffold22763-abinit-gene-0.1, g30120, g21261, g6415, g19728, g62798, g47334, maker-scaffold04233-augustus-gene-0.17, g56062, g22572, snap_masked-scaffold06707-abinit-gene-0.7, g23420, maker-scaffold07895-snap-gene-0.11, maker-scaffold02528-snap-gene-0.33, maker-scaffold06145-snap-gene-0.6, g45586, g29540,
snap_masked-scaffold12632-abinit-gene-0.0, g71811, g15970, g24610, g52484, g77102, g4742, g37147, g5563, g65745, snap_masked-scaffold03007-abinit-gene-0.17, g7867, maker-scaffold03004-augustus-gene-0.16, g9094, g56116, g24950, maker-scaffold02530-snap-gene-0.35, g75696, g61418, g6533, maker-scaffold01136-augustus-gene-0.38, g34418, g13489, snap_masked-scaffold04667-abinit-gene-0.11, g9885,
g13316, augustus_masked-scaffold01710-abinit-gene-0.3, g74319, g36266, maker-scaffold00101-augustus-gene-0.31, g43989, g29578, maker-scaffold08996-snap-gene-0.20, maker-scaffold12147-snap-gene-0.10, augustus_masked-scaffold03036-abinit-gene-0.8, g2215, maker-scaffold23426-augustus-gene-0.4, maker-scaffold09501-snap-gene-0.14, g75475, g2289, g29929, g69057, g52615, g26521, g72748, maker-scaffold12592-augustus-gene-0.6, g42643, snap_masked-scaffold07269-abinit-gene-0.7, g21119, maker-scaffold15011-augustus-gene-0.6,
g45322, g51599, g33508, g58864, augustus_masked-scaffold00130-abinit-gene-0.9, g39376, augustus_masked-scaffold03103-abinit-gene-0.1, g67995, g29771, augustus_masked-scaffold02183-abinit-gene-0.0, g38911, g45103, snap_masked-scaffold04348-abinit-gene-0.7, g18466, g38410, maker-scaffold01165-snap-gene-0.37, g15622, g6339, g49175, maker-scaffold01990-augustus-gene-0.20, augustus_masked-scaffold06544-abinit-gene-0.6, g12860, g51386, g7489, g60860,
g18852, g43863, g34941, g40897, g67388, g19742, g48754, g37118, augustus_masked-scaffold09018-abinit-gene-0.0, g11126, g51729, maker-scaffold00112-augustus-gene-1.38, g64348, g78879, maker-scaffold04284-snap-gene-0.21, g18582, maker-scaffold03221-augustus-gene-0.7, maker-scaffold08137-snap-gene-0.8, maker-scaffold14407-augustus-gene-0.6, maker-scaffold30980-snap-gene-0.4, g6576, g7058, g10751, g14395, maker-scaffold00293-snap-gene-0.41,
maker-scaffold24020-augustus-gene-0.2, maker-scaffold25410-augustus-gene-0.3, maker-scaffold11423-snap-gene-0.14, g4415, maker-scaffold00278-snap-gene-0.40, augustus_masked-scaffold09103-abinit-gene-0.0, g9407, maker-scaffold01481-augustus-gene-0.22, augustus_masked-scaffold20279-abinit-gene-0.0, maker-scaffold00641-snap-gene-0.37, augustus_masked-scaffold06303-abinit-gene-0.1, maker-scaffold03279-augustus-gene-0.20, g12943, g26946, g60168, g32708, augustus_masked-scaffold04477-abinit-gene-0.4, g4514, g4905, g18683, g19819, maker-scaffold13331-snap-gene-0.2, maker-scaffold05180-augustus-gene-0.8, g48275, maker-scaffold00302-augustus-gene-0.37,
maker-scaffold02236-augustus-gene-0.24, g40029, augustus_masked-scaffold00375-abinit-gene-0.8, snap_masked-scaffold28958-abinit-gene-0.1, g24857, g33791, g79741, g32921, g55633, g26484, g48233, g47012, augustus_masked-scaffold00022-abinit-gene-1.5, g21018, g32446, maker-scaffold14487-snap-gene-0.7, g6489, g36348, augustus_masked-scaffold11072-abinit-gene-0.0, g5506, g69666, g19983, maker-scaffold07218-snap-gene-0.20, g11957, maker-scaffold00054-augustus-gene-1.44,
g62775, g1672, g4452, maker-scaffold00698-augustus-gene-0.35, g55310, maker-scaffold01220-augustus-gene-0.21, g40353, maker-scaffold01475-augustus-gene-0.36, g50830, g50967, maker-scaffold03514-snap-gene-0.14, g74239, maker-scaffold01909-snap-gene-0.32, g23314, maker-scaffold00357-augustus-gene-1.17, g56252, g13004, g43717, g72079, g36113, g40763, g41737, g75463, g14463, g42709,
maker-scaffold08451-snap-gene-0.11, augustus_masked-scaffold09141-abinit-gene-0.1, augustus_masked-scaffold03526-abinit-gene-0.1, maker-scaffold00652-snap-gene-0.47, maker-scaffold02121-augustus-gene-0.22, snap_masked-scaffold14478-abinit-gene-0.2, g15506, g31834, g23812, g11142, g43866, g67177, g5584, g9333, g40299, g9226, g50338, g2963, g67142, g24194, g3903, g56038, augustus_masked-scaffold18857-abinit-gene-0.1, g4378, maker-scaffold11940-snap-gene-0.6,
maker-scaffold33842-augustus-gene-0.2, augustus_masked-scaffold02957-abinit-gene-0.1, maker-scaffold00864-augustus-gene-0.40, g54012, g44370, maker-scaffold05282-augustus-gene-0.18, maker-scaffold08506-snap-gene-0.9, g64227, g39932, maker-scaffold00714-snap-gene-0.40, maker-scaffold00413-snap-gene-0.45, g66580, g33829, g14645, maker-scaffold13870-augustus-gene-0.6, g48750, augustus_masked-scaffold01744-abinit-gene-0.12, g708, g12650, g64174, g29852, g32711, g33556, maker-scaffold00142-snap-gene-0.21, g69899,
g14136, maker-scaffold16926-snap-gene-0.3, snap_masked-scaffold00562-abinit-gene-0.24, maker-scaffold01099-augustus-gene-0.42, maker-scaffold01704-augustus-gene-0.26, g3848, maker-scaffold00692-augustus-gene-0.27, g37926, maker-scaffold12086-augustus-gene-0.12, maker-scaffold00552-augustus-gene-1.5, g7077, g55498, g32513, g15915, g48162, g11989, maker-scaffold11116-augustus-gene-0.5, g36101, g33628, augustus_masked-scaffold02274-abinit-gene-0.4, g41271, maker-scaffold05678-snap-gene-0.10, g64425, g72885, g16249,
maker-scaffold08574-snap-gene-0.12, g34426, g8569, g5075, maker-scaffold02164-snap-gene-0.14, maker-scaffold25011-snap-gene-0.3, g59662, g30171, g41053, g2139, g49307, g36900, augustus_masked-scaffold04543-abinit-gene-0.5, g27556, g8314, g15089, g22614, g13487, g54830, maker-scaffold05344-augustus-gene-0.14, g26737, g23894, augustus_masked-scaffold16223-abinit-gene-0.0, maker-scaffold02047-snap-gene-0.24, augustus_masked-scaffold17550-abinit-gene-0.1,
augustus_masked-scaffold00666-abinit-gene-0.18, g9404, g30484, g61144, g18535, maker-scaffold00861-augustus-gene-0.20, augustus_masked-scaffold02463-abinit-gene-0.5, g48383, g21782, g43933, maker-scaffold13245-snap-gene-0.8, g63304, g40294, g57116, g50974, g1283, maker-scaffold13838-snap-gene-0.5, g36693, g14800, snap_masked-scaffold06833-abinit-gene-0.5, g47326, g68503, maker-scaffold03372-augustus-gene-0.28, g14757, g22627,
augustus_masked-scaffold04071-abinit-gene-0.9, maker-scaffold03619-snap-gene-0.23, g23460, g38484, g10165, g43585, g58065, g13802, maker-scaffold01552-snap-gene-0.33, maker-scaffold07565-augustus-gene-0.8, maker-scaffold04286-snap-gene-0.21, maker-scaffold02602-snap-gene-0.19, g40060, g16798, maker-scaffold00347-snap-gene-0.39, augustus_masked-scaffold00772-abinit-gene-0.2, g64010, g24662, maker-scaffold08192-snap-gene-0.15, g29331, maker-scaffold06048-snap-gene-0.8, maker-scaffold00225-snap-gene-0.53, g5218, g33364, maker-scaffold05224-augustus-gene-0.17,
g43068, augustus_masked-scaffold32267-abinit-gene-0.1, g29146, g3331, maker-scaffold00124-snap-gene-1.30, g43298, g16321, g49337, g41552, g25394, augustus_masked-scaffold04097-abinit-gene-0.4, augustus_masked-scaffold41151-abinit-gene-0.0, g37292, maker-scaffold11142-augustus-gene-0.12, g74884, maker-scaffold03481-snap-gene-0.14, maker-scaffold25504-snap-gene-0.6, maker-scaffold04384-snap-gene-0.20, g1640, g1601, g11320, g38791, g10887, g73632, g23371,
maker-scaffold03975-augustus-gene-0.20, maker-scaffold02559-augustus-gene-0.25, augustus_masked-scaffold02709-abinit-gene-0.4, augustus_masked-scaffold04468-abinit-gene-0.6, g51221, maker-scaffold06062-augustus-gene-0.7, g33830, augustus_masked-scaffold02070-abinit-gene-0.1, g3011, g65452, g19610, g7129, augustus_masked-scaffold00870-abinit-gene-0.7, g55399, g41236, g7640, augustus_masked-scaffold13931-abinit-gene-0.1, maker-scaffold00071-augustus-gene-0.17, maker-scaffold00610-snap-gene-0.41, g27656, g50864, augustus_masked-scaffold03413-abinit-gene-0.6, augustus_masked-scaffold08477-abinit-gene-0.4, maker-scaffold18894-snap-gene-0.3, g12989,
maker-scaffold01352-snap-gene-0.36, g28212, maker-scaffold05659-snap-gene-0.19, g46098, g27062, maker-scaffold01706-augustus-gene-0.32, maker-scaffold00330-snap-gene-0.43, maker-scaffold12429-snap-gene-0.6, maker-scaffold01840-snap-gene-0.32, g71287, maker-scaffold00333-snap-gene-1.17, augustus_masked-scaffold01208-abinit-gene-0.9, g31648, maker-scaffold01958-augustus-gene-0.22, snap_masked-scaffold03811-abinit-gene-0.19, g31494, maker-scaffold35222-augustus-gene-0.0, g42957, maker-scaffold02434-snap-gene-0.29, g7074, g49548, g39367, g41533, g78043, g13589,
maker-scaffold00491-augustus-gene-0.43, g55258, g20768, g61597, maker-scaffold20015-augustus-gene-0.4, g32377, g13496, g43117, g50083, maker-scaffold01563-snap-gene-0.32, g55621, g10016, g31970, g18766, augustus_masked-scaffold02503-abinit-gene-0.3, g50534, g14790, g15950, maker-scaffold09867-augustus-gene-0.6, augustus_masked-scaffold09675-abinit-gene-0.3, maker-scaffold22082-augustus-gene-0.2, g54462, g35186, maker-scaffold06274-augustus-gene-0.10, g39197,
g2520, augustus_masked-scaffold04830-abinit-gene-0.4, g45717, g17047, g49132, g8087, g26865, g26493, g50203, maker-scaffold03288-snap-gene-0.15, g4851, g39480, g61926, maker-scaffold00167-augustus-gene-1.24, g46766, augustus_masked-scaffold05648-abinit-gene-0.0, maker-scaffold05953-snap-gene-0.11, maker-scaffold03218-augustus-gene-0.21, g27453, g37991, maker-scaffold14167-augustus-gene-0.4, g31348, g12409, g107, g1591,
g25129, g12513, g28886, g49418, maker-scaffold04620-augustus-gene-0.15, g15913, g47341, g55017, maker-scaffold09560-snap-gene-0.6, augustus_masked-scaffold02196-abinit-gene-0.9, snap_masked-scaffold04969-abinit-gene-0.10, g60771, g19833, g52836, maker-scaffold01985-augustus-gene-0.16, maker-scaffold04863-augustus-gene-0.18, g37199, g43381, g63530, snap_masked-scaffold10086-abinit-gene-0.5, g70627, g22957, g68081, augustus_masked-scaffold00247-abinit-gene-0.11, maker-scaffold05689-snap-gene-0.20,
maker-scaffold04729-snap-gene-0.17, g4216, g51422, maker-scaffold00040-augustus-gene-1.32, g25928, g65193, g65, maker-scaffold03772-snap-gene-0.18, maker-scaffold11277-augustus-gene-0.5, g12290, g51966, augustus_masked-scaffold08787-abinit-gene-0.1, maker-scaffold01633-snap-gene-0.23, g11650, maker-scaffold05653-augustus-gene-0.21, maker-scaffold09004-snap-gene-0.5, g63119, maker-scaffold02236-augustus-gene-0.23, g22822, maker-scaffold07681-augustus-gene-0.4, g8859, g6983, maker-scaffold15871-snap-gene-0.8, snap_masked-scaffold17836-abinit-gene-0.5, maker-scaffold01090-snap-gene-0.40,
g55205, augustus_masked-scaffold00003-abinit-gene-0.6, g54352, maker-scaffold09215-augustus-gene-0.16, maker-scaffold08540-augustus-gene-0.4, g55720, g39251, g61714, g42025, g32025, g31793, augustus_masked-scaffold10958-abinit-gene-0.2, g31029, maker-scaffold04305-snap-gene-0.20, g26672, g54414, g36619, g23595, g67169, augustus_masked-scaffold07743-abinit-gene-0.3, augustus_masked-scaffold03716-abinit-gene-0.10, g40346, maker-scaffold02574-augustus-gene-0.15, g5109, g51160,
maker-scaffold01155-augustus-gene-0.30, g55262, g55632, g26908, g37728, g24108, g71183, g38035, g4181, g44876, snap_masked-scaffold39606-abinit-gene-0.1, g47231, g79470, g4108, g41138, g50127, g6481, g1516, g2751, g31147, maker-scaffold16798-snap-gene-0.5, g27722, augustus_masked-scaffold13917-abinit-gene-0.0, maker-scaffold02425-snap-gene-0.25, augustus_masked-scaffold03781-abinit-gene-0.5,
maker-scaffold00456-snap-gene-0.37, g42118, g17420, g2034, maker-scaffold11351-snap-gene-0.3, maker-scaffold01480-augustus-gene-0.30, g44670, g52553, g13671, maker-scaffold01106-augustus-gene-0.44, g33239, augustus_masked-scaffold03876-abinit-gene-0.3, maker-scaffold08167-snap-gene-0.17, g34344, g15534, maker-scaffold01001-snap-gene-0.36, maker-scaffold15317-augustus-gene-0.2, maker-scaffold17803-augustus-gene-0.3, g49658, augustus_masked-scaffold01390-abinit-gene-0.12, g65353, maker-scaffold16544-snap-gene-0.3, snap_masked-scaffold17871-abinit-gene-0.1, augustus_masked-scaffold00083-abinit-gene-1.2, snap_masked-scaffold41252-abinit-gene-0.0,
maker-scaffold01240-augustus-gene-0.24, g15813, g42024, maker-scaffold05557-augustus-gene-0.13, g29285, maker-scaffold00006-snap-gene-2.47, g13289, maker-scaffold00042-snap-gene-1.41, maker-scaffold01116-augustus-gene-0.34, g13548, augustus_masked-scaffold00757-abinit-gene-0.3, g43783, g41049, g3109, snap_masked-scaffold28267-abinit-gene-0.1, maker-scaffold09233-augustus-gene-0.11, maker-scaffold00818-augustus-gene-0.53, g64584, g53983, g11812, g29639, augustus_masked-scaffold03860-abinit-gene-0.2, g21788, g9014, g45264,
g52756, g73864, g8651, g66885, maker-scaffold02630-augustus-gene-0.27, maker-scaffold01859-snap-gene-0.28, g27023, g2829, maker-scaffold05798-snap-gene-0.10, maker-scaffold00323-snap-gene-0.52, maker-scaffold02131-snap-gene-0.28, g32928, g6430, g8717, g52299, g7506, maker-scaffold00199-augustus-gene-1.21, g7505, maker-scaffold09456-snap-gene-0.9, maker-scaffold00525-augustus-gene-0.36, g19236, g44385, g21912, g14467, g15635,
g73733, maker-scaffold00735-snap-gene-0.54, g72953, g37751, maker-scaffold11336-augustus-gene-0.6, maker-scaffold18854-snap-gene-0.4, maker-scaffold05417-snap-gene-0.16, g58543, g32189, g47346, g25966, g70101, g47848, g21320, g52556, augustus_masked-scaffold19748-abinit-gene-0.0, g65473, g48297, g2027, maker-scaffold01470-snap-gene-0.30, g33889, g70616, g64656, g53058, maker-scaffold02648-snap-gene-0.13,
g57041, g79551, maker-scaffold05403-snap-gene-0.24, augustus_masked-scaffold23539-abinit-gene-0.0, maker-scaffold08100-augustus-gene-0.4, g12528, g1232, g54406, g31745, g66565, g27446, g69717, maker-scaffold00681-augustus-gene-0.18, g35387, g34724, maker-scaffold22247-augustus-gene-0.4, g65081, g32238, g19852, g36212, g50418, g69121, g3160, maker-scaffold00084-snap-gene-1.43, g22359,
g27540, g33004, g37301, g11034, maker-scaffold04884-snap-gene-0.23, g49956, augustus_masked-scaffold12106-abinit-gene-0.0, g78852, g65085, maker-scaffold03458-augustus-gene-0.15, maker-scaffold09671-augustus-gene-0.13, g63624, g6711, g42215, g6005, g2509, g11592, maker-scaffold03224-snap-gene-0.17, maker-scaffold01090-snap-gene-0.39, g20650, g49240, maker-scaffold04384-snap-gene-0.19, g71606, g2875, g70263,
g18711, g5521, g32422, maker-scaffold26165-snap-gene-0.3, augustus_masked-scaffold12132-abinit-gene-0.1, g20129, g46013, maker-scaffold01976-augustus-gene-0.34, g65686, g75428, g55202, g30519, g50177, augustus_masked-scaffold23855-abinit-gene-0.1, g64412, g49271, g67386, g78698, g17218, g23708, g13471, g9827, g21908, g46304, g49550,
g14833, augustus_masked-scaffold00761-abinit-gene-0.6, snap_masked-scaffold04671-abinit-gene-0.10, g24356, maker-scaffold00993-augustus-gene-0.56, maker-scaffold15093-snap-gene-0.6, g75924, maker-scaffold07049-snap-gene-0.17, maker-scaffold18892-augustus-gene-0.4, g14848, augustus_masked-scaffold26965-abinit-gene-0.0, g10652, g36840, g4176, g5681, g18007, g59681, maker-scaffold18383-snap-gene-0.4, g30906, g48098, augustus_masked-scaffold18877-abinit-gene-0.2, g69885, g46340, g3454, g70709,
g3521, g21511, augustus_masked-scaffold05477-abinit-gene-0.5, g53669, g8366, maker-scaffold03267-snap-gene-0.19, augustus_masked-scaffold00021-abinit-gene-1.2, g49279, augustus_masked-scaffold06246-abinit-gene-0.3, g55303, g35837, maker-scaffold02173-snap-gene-0.27, maker-scaffold11389-augustus-gene-0.2, g20437, g53454, g65839, g9283, g36428, g56631, g55281, maker-scaffold04982-augustus-gene-0.16, g48475, g41379, g36427, g30224,
g14384, g60805, g25507, g52170, g1538, g2949, g58725, snap_masked-scaffold13670-abinit-gene-0.6, maker-scaffold06408-snap-gene-0.15, g65650, g13663, maker-scaffold02501-augustus-gene-0.34, g18141, maker-scaffold06276-augustus-gene-0.9, g69919, g57526, g31789, g53098, g40125, g38277, g31955, g35386, g9596, g53618, maker-scaffold11447-augustus-gene-0.9,
maker-scaffold17015-snap-gene-0.5, g55025, maker-scaffold05112-snap-gene-0.16, g75263, g10861, g39772, maker-scaffold08544-augustus-gene-0.10, g11965, g9878, g7688, augustus_masked-scaffold06027-abinit-gene-0.3, g8986, g67816, g25778, g9571, snap_masked-scaffold00445-abinit-gene-0.28, maker-scaffold09991-augustus-gene-0.6, g27371, maker-scaffold00714-augustus-gene-0.36, maker-scaffold02980-augustus-gene-0.9, g5265, g14904, g7116, g33331, g16292,
maker-scaffold02981-augustus-gene-0.21, g46140, g48713, maker-scaffold30617-snap-gene-0.3, g41913, g25593, maker-scaffold08446-snap-gene-0.15, g9180, g17650, g50740, g14996, maker-scaffold00530-snap-gene-1.13, g29162, g62333, g51388, g13929, g19848, g40265, augustus_masked-scaffold02887-abinit-gene-0.5, maker-scaffold03738-snap-gene-0.15, g35457, maker-scaffold20261-augustus-gene-0.2, snap_masked-scaffold05163-abinit-gene-0.7, g74282, g26758,
g78220, g41999, g75596, maker-scaffold00193-snap-gene-1.27, g11091, maker-scaffold00069-snap-gene-1.72, g34669, g4711, maker-scaffold02097-augustus-gene-0.23, g14540, g6166, g63779, snap_masked-scaffold04530-abinit-gene-0.4, g74294, g72249, g18201, g2358, maker-scaffold04324-augustus-gene-0.9, maker-scaffold10132-snap-gene-0.15, snap_masked-scaffold00861-abinit-gene-0.16, g48705, g8084, g61314, maker-scaffold17072-snap-gene-0.3, maker-scaffold01426-snap-gene-0.35,
snap_masked-scaffold01020-abinit-gene-0.30, g40675, maker-scaffold04487-augustus-gene-0.16, maker-scaffold00160-snap-gene-1.16, g39394, g22576, g34476, snap_masked-scaffold37376-abinit-gene-0.1, g61395, maker-scaffold01926-snap-gene-0.30, g38730, g19210, g42842, maker-scaffold24656-snap-gene-0.3, g9236, g57736, g74496, maker-scaffold14641-snap-gene-0.4, g11310, g5292, g31831, g47630, maker-scaffold05230-augustus-gene-0.10, maker-scaffold18117-snap-gene-0.8, g64300,
g71556, g62394, g55565, g11249, maker-scaffold02544-augustus-gene-0.20, g49797, g35971, augustus_masked-scaffold39830-abinit-gene-0.0, g29919, g7483, augustus_masked-scaffold00896-abinit-gene-0.3, g24147, g63138, g12303, g53638, g25639, g38550, g35034, g69625, g13784, g72783, maker-scaffold00182-snap-gene-0.32, g6233, g11208, g74196,
maker-scaffold05233-augustus-gene-0.6, maker-scaffold00988-augustus-gene-0.37, g26481, g36595, g42480, g65074, snap_masked-scaffold00004-abinit-gene-1.14, augustus_masked-scaffold25883-abinit-gene-0.0, g13209, g17475, g44413, maker-scaffold10539-augustus-gene-0.5, g17376, maker-scaffold04694-snap-gene-0.27, g32089, g6057, g67702, g37321, g20117, g14556, g29256, g41863, g21729, g60140, g36849,
g5819, g38318, augustus_masked-scaffold01342-abinit-gene-0.13, g63735, maker-scaffold09367-snap-gene-0.5, g8768, maker-scaffold02823-snap-gene-0.33, g57482, g74495, g16909, g74697, augustus_masked-scaffold11789-abinit-gene-0.0, g23038, g44516, maker-scaffold11775-augustus-gene-0.2, g43242, g18408, g53180, g621, augustus_masked-scaffold06095-abinit-gene-0.1, g67932, g72887, g69549, g64901, g11992,
g70360, g14297, g37400, maker-scaffold09760-augustus-gene-0.9, g58182, maker-scaffold04558-augustus-gene-0.9, augustus_masked-scaffold04371-abinit-gene-0.2, g55136, augustus_masked-scaffold01660-abinit-gene-0.5, maker-scaffold16779-snap-gene-0.3, g51182, g9603, snap_masked-scaffold13190-abinit-gene-0.2, g33558, g35652, g33697, g7574, maker-scaffold16060-snap-gene-0.7, maker-scaffold06779-augustus-gene-0.10, g60383, g61616, g2720, maker-scaffold04097-snap-gene-0.24, g22740, g68794,
maker-scaffold06426-augustus-gene-0.4, g23808, augustus_masked-scaffold03517-abinit-gene-0.6, augustus_masked-scaffold15637-abinit-gene-0.0, maker-scaffold00724-augustus-gene-0.41, augustus_masked-scaffold04227-abinit-gene-0.1, snap_masked-scaffold00898-abinit-gene-0.19, g24255, augustus_masked-scaffold03858-abinit-gene-0.4, maker-scaffold02718-augustus-gene-0.12, g44587, g66039, augustus_masked-scaffold15588-abinit-gene-0.0, g12521, maker-scaffold07896-snap-gene-0.15, augustus_masked-scaffold07862-abinit-gene-0.1, g33651, g56360, g42582, augustus_masked-scaffold00574-abinit-gene-0.0, snap_masked-scaffold01945-abinit-gene-0.28, g54891, g33766, maker-scaffold03095-snap-gene-0.20, maker-scaffold09322-augustus-gene-0.13,
maker-scaffold03573-snap-gene-0.36, g30768, maker-scaffold01663-augustus-gene-0.31, g8041, g28985, augustus_masked-scaffold16980-abinit-gene-0.2, g12747, g33786, g12302, g161, g66873, maker-scaffold02801-augustus-gene-0.31, maker-scaffold00830-augustus-gene-0.42, g4646, g69148, g46994, maker-scaffold30746-snap-gene-0.3, augustus_masked-scaffold04812-abinit-gene-0.4, g1543, maker-scaffold00684-augustus-gene-0.49, maker-scaffold04524-augustus-gene-0.18, g20368, g30441, g19478, g2876,
g3679, augustus_masked-scaffold06042-abinit-gene-0.0, g44844, snap_masked-scaffold04754-abinit-gene-0.6, maker-scaffold29702-augustus-gene-0.2, g3102, g80322, g64918, g53275, g1380, g46588, g6332, g26262, g13146, maker-scaffold02877-augustus-gene-0.19, g71405, g54467, g74624, maker-scaffold08471-snap-gene-0.8, augustus_masked-scaffold01721-abinit-gene-0.0, g28128, maker-scaffold11570-augustus-gene-0.6, g5868, g70548, maker-scaffold06671-augustus-gene-0.14,
g6707, g39605, g1491, snap_masked-scaffold00212-abinit-gene-1.18, g34525, g36251, g5926, g30991, g51550, g6012, g54291, g28426, g10481, g51384, augustus_masked-scaffold32775-abinit-gene-0.0, g39710, g61932, g45648, g60722, g41824, maker-scaffold12896-snap-gene-0.6, g36269, g632, maker-scaffold09409-augustus-gene-0.6, g48092,
snap_masked-scaffold09458-abinit-gene-0.3, g74978, g23258, g23009, g6805, g47134, g60015, maker-scaffold03029-snap-gene-0.36, g77366, g61864, g53179, g22749, maker-scaffold05834-augustus-gene-0.19, g14143, g21190, g22994, g27358, maker-scaffold08763-augustus-gene-0.11, g9656, g3956, g23099, g33225, augustus_masked-scaffold06773-abinit-gene-0.1, snap_masked-scaffold11416-abinit-gene-0.12, maker-scaffold00441-augustus-gene-0.40,
g64087, maker-scaffold01285-snap-gene-0.41, g35323, maker-scaffold20468-snap-gene-0.4, g37457, augustus_masked-scaffold07356-abinit-gene-0.3, g59524, maker-scaffold02159-snap-gene-0.34, snap_masked-scaffold09211-abinit-gene-0.8, maker-scaffold05987-augustus-gene-0.18, maker-scaffold00717-augustus-gene-0.38, augustus_masked-scaffold05728-abinit-gene-0.5, g44047, g2417, augustus_masked-scaffold03995-abinit-gene-0.3, maker-scaffold00765-snap-gene-0.28, g54046, maker-scaffold00416-augustus-gene-0.26, g59032, g16988, maker-scaffold05694-snap-gene-0.22, augustus_masked-scaffold01620-abinit-gene-0.8, g22091, g24790, g17148,
augustus_masked-scaffold02093-abinit-gene-0.7, snap_masked-scaffold04850-abinit-gene-0.13, g71834, augustus_masked-scaffold10226-abinit-gene-0.2, g16069, maker-scaffold00433-snap-gene-0.41, g50056, g63011, maker-scaffold00412-snap-gene-0.31, maker-scaffold04957-augustus-gene-0.18, g6876, maker-scaffold17145-snap-gene-0.6, g8659, g33131, g11743, g44468, g20476, g28280, g43505, snap_masked-scaffold07351-abinit-gene-0.10, augustus_masked-scaffold17024-abinit-gene-0.1, maker-scaffold02043-snap-gene-0.32, g29045, maker-scaffold03988-snap-gene-0.27, g28528,
g17305, g26098, maker-scaffold04294-augustus-gene-0.17, maker-scaffold03091-augustus-gene-0.21, maker-scaffold11714-augustus-gene-0.4, maker-scaffold05202-snap-gene-0.11, maker-scaffold17913-snap-gene-0.3, maker-scaffold11599-snap-gene-0.10, g2539, maker-scaffold00445-snap-gene-0.59, g62738, maker-scaffold01341-snap-gene-0.45, g71284, g36258, maker-scaffold00049-snap-gene-1.50, g22224, g4886, augustus_masked-scaffold07303-abinit-gene-0.3, g44474, augustus_masked-scaffold03056-abinit-gene-0.2, g8621, augustus_masked-scaffold07481-abinit-gene-0.2, maker-scaffold06089-snap-gene-0.7, g48174, maker-scaffold11345-snap-gene-0.10,
snap_masked-scaffold01544-abinit-gene-0.18, maker-scaffold01007-augustus-gene-0.35, snap_masked-scaffold00682-abinit-gene-0.25, g6400, maker-scaffold16187-augustus-gene-0.2, g7445, maker-scaffold07649-snap-gene-0.11, g22211, g47369, g14204, g51684, g5946, snap_masked-scaffold07991-abinit-gene-0.5, augustus_masked-scaffold00350-abinit-gene-0.8, augustus_masked-scaffold19820-abinit-gene-0.1, g57155, maker-scaffold00576-augustus-gene-1.11, maker-scaffold12332-augustus-gene-0.7, augustus_masked-scaffold00143-abinit-gene-1.2, maker-scaffold03281-augustus-gene-0.22, g27215, g15516, g13479, g26110, maker-scaffold03275-augustus-gene-0.15
